Urate degradation in Danionella cerebrum

Class: Purine metabolism. Proteins placed by automatic annotation (unreviewed entries).

Sub-pathway: (S)-allantoin from urate
Step 1 of 3: factor independent urate hydroxylase (EC 1.7.3.3). Genes: DNTS_032569 (A0A553PY62)
  urate + O2 + H2O = 5-hydroxyisourate + H2O2 [RHEA:21368]
Step 3 of 3: 2-oxo-4-hydroxy-4-carboxy-5-ureidoimidazoline decarboxylase (EC 4.1.1.97). Genes: DNTS_012275 (A0A553PEE4)
  5-hydroxy-2-oxo-4-ureido-2,5-dihydro-1H-imidazole-5-carboxylate + H(+) = (S)-allantoin + CO2 [RHEA:26301]
